Organism: Luteimonas chenhongjianii. Proteins placed by automatic annotation (unreviewed entries).

Sub-pathway: protein N(6)-(lipoyl)lysine from octanoyl-[acyl-carrier-protein]
Step 1 of 2: lipoyl(octanoyl) transferase (EC 2.3.1.181). Genes: lipB (CNR27_04525, A0A290XCC2)
  octanoyl-[ACP] + L-lysyl-[protein] = N(6)-octanoyl-L-lysyl-[protein] + holo-[ACP] + H(+) [RHEA:17665]
Step 2 of 2: lipoyl synthase (EC 2.8.1.8). Genes: lipA (CNR27_04530, A0A290XCJ5)
  [[Fe-S] cluster scaffold protein carrying a second [4Fe-4S](2+) cluster] + N(6)-octanoyl-L-lysyl-[protein] + 2 oxidized [2Fe-2S]-[ferredoxin] + 2 S-adenosyl-L-methionine + 4 H(+) = [[Fe-S] cluster scaffold protein] + N(6)-[(R)-dihydrolipoyl]-L-lysyl-[protein] + 4 Fe(3+) + 2 hydrogen sulfide + 2 5'-deoxyadenosine + 2 L-methionine + 2 reduced [2Fe-2S]-[ferredoxin] [RHEA:16585]

Pathway: protein lipoylation via endogenous pathway (protein modification) in Luteimonas chenhongjianii.
